Mucin type O-glycan biosynthesis - Aedes albopictus (Asian tiger mosquito)
KEGG pathway aalb00512
Organism: Aedes albopictus (Asian tiger mosquito) (Eukaryotes > Animals > Insects > Diptera)
Derived from the reference map by orthology, which does not show that the pathway is active here.
Class: Metabolism > Glycan biosynthesis and metabolism

Reactions:
- [Protein]-L-serine + UDP-N-acetyl-D-galactosamine => Tn antigen. UDP-N-acetyl-D-galactosamine + [Protein]-L-serine <=> UDP + Tn antigen (R05907, EC 2.4.1.41). Catalysed by polypeptide N-acetylgalactosaminyltransferase: Pgant3 (109402524), Pgant35A (109408454), 109410597, 109413326, 109414487, Pgant1 (109417011), Pgant5 (109417673), 109421517, Pgant7 (109422038), 109426013, 109426017, 109426269, 115253491, 115255391, 115257193, 115257201, 115268053, 115268486.
- Tn antigen => Thomsen-Friedenreich antigen. UDP-D-galactose + Tn antigen <=> UDP + Thomsen-Friedenreich antigen (R05908, EC 2.4.1.122). Catalysed by glycoprotein-N-acetylgalactosamine 3-beta-galactosyltransferase: 109621465, 109622898, 109622899, 115256121, 115256129, 115258588, 115258623.
